Porphyrin metabolism - Nonlabens dokdonensis
KEGG pathway ndo00860
Organism: Nonlabens dokdonensis (Prokaryotes > Bacteria > Bacteroidota > Nonlabens)
Projected from a reference pathway through KEGG orthologs, so not all of it need apply to this organism.
Class: Metabolism > Metabolism of cofactors and vitamins

[Heme biosynthesis, plants and bacteria, glutamate => heme (module M00121, complete in this genome)]
1) L-Glutamate => L-Glutamyl-tRNA(Glu). tRNA(Glu) + L-Glutamate + ATP <=> L-Glutamyl-tRNA(Glu) + Diphosphate + AMP (R05578, EC 6.1.1.17). Catalysed by glutamyl-tRNA synthetase: gltX (DDD_1419).
2) L-Glutamyl-tRNA(Glu) => (S)-4-Amino-5-oxopentanoate. L-Glutamyl-tRNA(Glu) + NADPH + H+ <=> (S)-4-Amino-5-oxopentanoate + tRNA(Glu) + NADP+ (R04109, EC 1.2.1.70). Catalysed by glutamyl-tRNA reductase: hemA (DDD_1707).
3) (S)-4-Amino-5-oxopentanoate => 5-Aminolevulinate. 5-Aminolevulinate <=> (S)-4-Amino-5-oxopentanoate (R02272, EC 5.4.3.8). Catalysed by glutamate-1-semialdehyde 2,1-aminomutase: hemL (DDD_2213).
4) 5-Aminolevulinate => Porphobilinogen. 2 5-Aminolevulinate <=> Porphobilinogen + 2 H2O (R00036, EC 4.2.1.24). Catalysed by porphobilinogen synthase: hemB (DDD_1192).
5) Porphobilinogen => Hydroxymethylbilane. 4 Porphobilinogen + H2O <=> Hydroxymethylbilane + 4 Ammonia (R00084, EC 2.5.1.61). Catalysed by hydroxymethylbilane synthase: hemC (DDD_1706).
6) Hydroxymethylbilane => Uroporphyrinogen III. Hydroxymethylbilane <=> Uroporphyrinogen III + H2O (R03165, EC 4.2.1.75). Catalysed by uroporphyrinogen-III synthase: hemD (DDD_1063).
7) Uroporphyrinogen III => Coproporphyrinogen III. Uroporphyrinogen III <=> Coproporphyrinogen III + 4 CO2 (R03197, EC 4.1.1.37). Catalysed by uroporphyrinogen decarboxylase: hemE (DDD_1655).
8) Coproporphyrinogen III => Protoporphyrinogen IX. Coproporphyrinogen III + Oxygen <=> Protoporphyrinogen IX + 2 CO2 + 2 H2O (R03220, EC 1.3.3.3). Catalysed by coproporphyrinogen III oxidase: hemF (DDD_1653). Alternatively: Coproporphyrinogen III + 2 S-Adenosyl-L-methionine <=> Protoporphyrinogen IX + 2 CO2 + 2 L-Methionine + 2 5'-Deoxyadenosine (R06895, EC 1.3.98.3). Catalysed by oxygen-independent coproporphyrinogen III oxidase: hemN (DDD_0205).
9) Protoporphyrinogen IX => Protoporphyrin. Protoporphyrinogen IX + 3 Acceptor <=> Protoporphyrin + 3 Reduced acceptor (R12605, EC 1.3.99.-). Catalysed by protoporphyrinogen IX oxidase: DDD_2131.
10) Protoporphyrin => Heme. Protoporphyrin + Fe2+ <=> Heme + 2 H+ (R00310, EC 4.98.1.1). Catalysed by protoporphyrin/coproporphyrin ferrochelatase: hemH (DDD_1136).

[Further reactions]
- Cob(II)yrinate a,c diamide => Adenosyl cobyrinate a,c diamide. 2 ATP + 2 Cob(II)yrinate a,c diamide + [Reduced NADPH---hemoprotein reductase] <=> 2 Triphosphate + 2 Adenosyl cobyrinate a,c diamide + [Oxidized NADPH---hemoprotein reductase] (R12184, EC 2.5.1.17). Catalysed by cob(I)alamin adenosyltransferase: DDD_0055.
- Coproporphyrin III => Fe-coproporphyrin III. Fe-coproporphyrin III + 2 H+ <=> Coproporphyrin III + Fe2+ (R11329, EC 4.99.1.9). Catalysed by protoporphyrin/coproporphyrin ferrochelatase: hemH.
- Cob(I)yrinate a,c diamide => Adenosyl cobyrinate a,c diamide. Cob(I)yrinate a,c diamide + ATP <=> Adenosyl cobyrinate a,c diamide + Triphosphate (R05220, EC 2.5.1.17). Catalysed by cob(I)alamin adenosyltransferase: DDD_0055.
- Uroporphyrinogen I => Coproporphyrinogen I. Uroporphyrinogen I <=> Coproporphyrinogen I + 4 CO2 (R04972, EC 4.1.1.37). Catalysed by uroporphyrinogen decarboxylase: hemE.
- Protoporphyrin => Magnesium protoporphyrin. ATP + Protoporphyrin + Magnesium cation + H2O <=> ADP + Orthophosphate + Magnesium protoporphyrin + 2 H+ (R03877, EC 6.6.1.1). Catalysed by magnesium chelatase subunit I: DDD_0258.
- Heme => Heme O. Heme + H2O + trans,trans-Farnesyl diphosphate <=> Heme O + Diphosphate (R07411, EC 2.5.1.141). Catalysed by heme o synthase: ctaB (DDD_1602).
- Heme O => Heme A. Heme O + H2O + 2 Acceptor <=> Heme A + 2 Reduced acceptor (R07412, EC 1.17.99.9). Catalysed by heme a synthase: ctaA (DDD_2670).
- Cob(I)alamin => Cobamide coenzyme. ATP + Cob(I)alamin <=> Triphosphate + Cobamide coenzyme (R01492, EC 2.5.1.17). Catalysed by cob(I)alamin adenosyltransferase: DDD_0055.
- Cobinamide => Adenosyl cobinamide. ATP + Cobinamide <=> Triphosphate + Adenosyl cobinamide (R07268, EC 2.5.1.17). Catalysed by cob(I)alamin adenosyltransferase: DDD_0055.

[Modules complete in this genome]
- Heme biosynthesis, plants and bacteria, glutamate => heme (M00121)
